# Thiamine metabolism - Clostridium saccharolyticum WM1
KEGG pathway csh00730
Organism: Clostridium saccharolyticum WM1 (Prokaryotes > Bacteria > Clostridia > Lacrimispora)
Genes are placed on KEGG's reference pathway by orthology. The organism may not use every step.
Class: Metabolism > Metabolism of cofactors and vitamins

Thiamine salvage pathway, HMP/HET => TMP (module M00899, complete in this genome):
1) 5-(2-Hydroxyethyl)-4-methylthiazole => 4-Methyl-5-(2-phosphooxyethyl)thiazole. ATP + 5-(2-Hydroxyethyl)-4-methylthiazole <=> ADP + 4-Methyl-5-(2-phosphooxyethyl)thiazole (R04448, EC 2.7.1.50). Catalysed by hydroxyethylthiazole kinase: Closa_3629.
2) New starting compound: 4-Amino-5-hydroxymethyl-2-methylpyrimidine => 4-Amino-2-methyl-5-(phosphooxymethyl)pyrimidine. ATP + 4-Amino-5-hydroxymethyl-2-methylpyrimidine <=> ADP + 4-Amino-2-methyl-5-(phosphooxymethyl)pyrimidine (R03471, EC 2.7.1.49). Catalysed by hydroxymethylpyrimidine/phosphomethylpyrimidine kinase: Closa_3631.
3) 4-Amino-2-methyl-5-(phosphooxymethyl)pyrimidine => 4-Amino-5-hydroxymethyl-2-methylpyrimidine diphosphate. ATP + 4-Amino-2-methyl-5-(phosphooxymethyl)pyrimidine <=> ADP + 4-Amino-5-hydroxymethyl-2-methylpyrimidine diphosphate (R04509, EC 2.7.4.7). Catalysed by hydroxymethylpyrimidine/phosphomethylpyrimidine kinase: Closa_3631.
4) 4-Amino-5-hydroxymethyl-2-methylpyrimidine diphosphate + 4-Methyl-5-(2-phosphooxyethyl)thiazole => Thiamin monophosphate. 4-Amino-5-hydroxymethyl-2-methylpyrimidine diphosphate + 4-Methyl-5-(2-phosphooxyethyl)thiazole <=> Diphosphate + Thiamin monophosphate (R03223, EC 2.5.1.3). Catalysed by thiamine-phosphate pyrophosphorylase: Closa_3630.

Thiamine biosynthesis, prokaryotes, AIR (+ DXP/tyrosine) => TMP/TPP (module M00127, partly present):
1) Sulfur-carrier protein => Adenylyl-[sulfur-carrier protein]. Reaction R07459. No gene is listed for this step.
2) Adenylyl-[sulfur-carrier protein] => Thiocarboxy-[sulfur-carrier protein]. [Enzyme]-S-sulfanylcysteine + Adenylyl-[sulfur-carrier protein] + Reduced acceptor <=> AMP + Thiocarboxy-[sulfur-carrier protein] + [Enzyme]-cysteine + Acceptor (R07461, EC 2.8.1.4). Catalysed by tRNA uracil 4-sulfurtransferase: Closa_0889.
3) New starting compound: L-Tyrosine => Iminoglycine. L-Tyrosine + S-Adenosyl-L-methionine + Reduced acceptor <=> Iminoglycine + 4-Cresol + 5'-Deoxyadenosine + L-Methionine + Acceptor (R10246, EC 4.1.99.19). Catalysed by 2-iminoacetate synthase: Closa_2396.
4) 1-Deoxy-D-xylulose 5-phosphate + Iminoglycine + Thiocarboxy-[sulfur-carrier protein] => 2-[(2R,5Z)-2-Carboxy-4-methylthiazol-5(2H)-ylidene]ethyl phosphate. Reaction R10247. No gene is listed for this step.
5) 2-[(2R,5Z)-2-Carboxy-4-methylthiazol-5(2H)-ylidene]ethyl phosphate => 2-(2-Carboxy-4-methylthiazol-5-yl)ethyl phosphate. Reaction R09977. No gene is listed for this step.
6) New starting compound: Aminoimidazole ribotide => 4-Amino-2-methyl-5-(phosphooxymethyl)pyrimidine. Aminoimidazole ribotide + S-Adenosyl-L-methionine <=> 4-Amino-2-methyl-5-(phosphooxymethyl)pyrimidine + 5'-Deoxyadenosine + L-Methionine + Formate + CO (R03472, EC 4.1.99.17). Catalysed by phosphomethylpyrimidine synthase: Closa_3627.
7) 4-Amino-2-methyl-5-(phosphooxymethyl)pyrimidine => 4-Amino-5-hydroxymethyl-2-methylpyrimidine diphosphate. Reaction R04509 (Closa_3631), as in step 3 of module M00899.
8) 4-Amino-5-hydroxymethyl-2-methylpyrimidine diphosphate + 2-(2-Carboxy-4-methylthiazol-5-yl)ethyl phosphate => Thiamin monophosphate. 4-Amino-5-hydroxymethyl-2-methylpyrimidine diphosphate + 2-(2-Carboxy-4-methylthiazol-5-yl)ethyl phosphate <=> Thiamin monophosphate + Diphosphate + CO2 (R10712, EC 2.5.1.3). Catalysed by thiamine-phosphate pyrophosphorylase: Closa_3630.
9) Thiamin monophosphate => Thiamin diphosphate. Reaction R00617. No gene is listed for this step.

Further reactions:
- Thiamin monophosphate => Thiamine. Thiamin monophosphate + H2O <=> Thiamine + Orthophosphate (R02135, EC 3.1.3.100). Catalysed by ribosome biogenesis GTPase / thiamine phosphate phosphatase: Closa_2119.
- Thiamine => Thiamin diphosphate. ATP + Thiamine <=> AMP + Thiamin diphosphate (R00619, EC 2.7.6.2). Catalysed by thiamine pyrophosphokinase: Closa_2117.
- Thiamin diphosphate => Thiamin monophosphate. Thiamin diphosphate + H2O <=> Thiamin monophosphate + Orthophosphate (R00615, EC 3.6.1.15, 3.6.1.-). Catalysed by nucleoside-triphosphatase: Closa_2139; ribosome biogenesis GTPase / thiamine phosphate phosphatase: Closa_2119.
- Thiamin diphosphate => Thiamin triphosphate. Thiamin diphosphate + ADP <=> Thiamin triphosphate + AMP (R11319, EC 2.7.4.3). Catalysed by adenylate kinase: Closa_3746.
- D-Glyceraldehyde 3-phosphate + Pyruvate => 1-Deoxy-D-xylulose 5-phosphate. Pyruvate + D-Glyceraldehyde 3-phosphate <=> 1-Deoxy-D-xylulose 5-phosphate + CO2 (R05636, EC 2.2.1.7). Catalysed by 1-deoxy-D-xylulose-5-phosphate synthase: Closa_3236.
- [Enzyme]-cysteine + L-Cysteine => [Enzyme]-S-sulfanylcysteine. [Enzyme]-cysteine + L-Cysteine <=> [Enzyme]-S-sulfanylcysteine + L-Alanine (R07460, EC 2.8.1.7). Catalysed by cysteine desulfurase: Closa_0888, Closa_3295.

Modules complete in this genome:
- Thiamine salvage pathway, HMP/HET => TMP (M00899)
